Acarbose and validamycin biosynthesis - Rubrobacter xylanophilus
KEGG pathway rxy00525
Organism: Rubrobacter xylanophilus (Prokaryotes > Bacteria > Actinomycetota > Rubrobacter)
Projected from a reference pathway through KEGG orthologs, so not all of it need apply to this organism.
Class: Metabolism > Biosynthesis of other secondary metabolites

Reactions
  D-Glucose 1-phosphate => dTDP-glucose. dTTP + D-Glucose 1-phosphate <=> Diphosphate + dTDP-glucose (R02328, EC 2.7.7.24). Catalysed by glucose-1-phosphate thymidylyltransferase: Rxyl_3121.
  dTDP-glucose => dTDP-4-oxo-6-deoxy-D-glucose. dTDP-glucose <=> dTDP-4-oxo-6-deoxy-D-glucose + H2O (R06513, EC 4.2.1.46). Catalysed by dTDP-glucose 4,6-dehydratase: Rxyl_3114, Rxyl_3122.
